IMP biosynthesis via salvage pathway in Alkalibacter saccharofermentans DSM 14828

Class: Purine metabolism. Proteins placed by automatic annotation (unreviewed entries).

Sub-pathway: IMP from hypoxanthine
Step 1 of 1: hypoxanthine phosphoribosyltransferase (EC 2.4.2.8). Genes: SAMN02746064_01761 (A0A1M4YED9)
  IMP + diphosphate = hypoxanthine + 5-phospho-alpha-D-ribose 1-diphosphate [RHEA:17973]
  GMP + diphosphate = guanine + 5-phospho-alpha-D-ribose 1-diphosphate [RHEA:25424]
